Riboflavin metabolism in Paraburkholderia fungorum
Subsystem of Paraburkholderia_fungorum_MAG_05_testmultiplegenomes (TheMEMOLab/SalmonMicrobialGenomeAtlas_SMGA), a genome-scale metabolic model of Paraburkholderia fungorum. It holds 10 reactions and 10 genes.
The model file names no subsystems; reactions are grouped by the subsystem or pathway that their identifiers have in BiGG, VMH, KEGG or MetaCyc, so a group may be only a fragment of its pathway.

1. FAD nucleotidohydrolase (R_rxn00121), EC 3.6.1.18, 3.6.1.9
   H2O + FAD <-> 2 H+ + AMP + FMN  (cytosol)
   Genes: Paraburkholderia_fungorum_MAG_05__testmultiplegenomes.RAST.CDS.1602 or Paraburkholderia_fungorum_MAG_05__testmultiplegenomes.RAST.CDS.1602

2. ATP FMN adenylyltransferase (R_rxn00122), EC 2.7.7.2
   ATP + FMN -> Diphosphate + FAD  (cytosol)
   Genes: Paraburkholderia_fungorum_MAG_05__testmultiplegenomes.RAST.CDS.5012

3. ATP riboflavin 5 phosphotransferase (R_rxn00392), EC 2.7.1.26
   ATP + Riboflavin <-> H+ + ADP + FMN  (cytosol)
   Genes: Paraburkholderia_fungorum_MAG_05__testmultiplegenomes.RAST.CDS.5012

4. GTP 7 8 8 9 dihydrolase diphosphate forming (R_rxn00300), EC 3.5.4.25
   3 H2O + GTP -> 3 H+ + Diphosphate + Formate + 2 5 Diamino 6 hydroxy 4 5 phosphoribosylamino pyrimidine  (cytosol)
   Genes: Paraburkholderia_fungorum_MAG_05__testmultiplegenomes.RAST.CDS.4929 or Paraburkholderia_fungorum_MAG_05__testmultiplegenomes.RAST.CDS.669 or Paraburkholderia_fungorum_MAG_05__testmultiplegenomes.RAST.CDS.6178 or Paraburkholderia_fungorum_MAG_05__testmultiplegenomes.RAST.CDS.1876

5. 2 5 Diamino 6 hydroxy 4 5 phosphoribosylamino pyrimidine 2 aminohydrolase (R_rxn02475), EC 3.5.4.26
   H2O + H+ + 2 5 Diamino 6 hydroxy 4 5 phosphoribosylamino pyrimidine -> Ammonium + 5-Amino-6-(5'-phosphoribosylamino)uracil  (cytosol)
   Genes: Paraburkholderia_fungorum_MAG_05__testmultiplegenomes.RAST.CDS.4926

6. 5 amino 6 5 phosphoribitylaminouracil NADP plus 1 oxidoreductase (R_rxn02474), EC 1.1.1.193
   NADP+ + 5-Amino-6-(5'-phosphoribitylamino)uracil <-> H+ + NADPH + 5-Amino-6-(5'-phosphoribosylamino)uracil  (cytosol)
   Genes: Paraburkholderia_fungorum_MAG_05__testmultiplegenomes.RAST.CDS.4926

7. D ribulose 5 phosphate formate lyase L 3 4 dihydroxybutan 2 one 4 phosphate forming (R_rxn05040), EC 4.1.99.12
   D-Ribulose 5-phosphate -> H+ + Formate + 3,4-dihydroxy-2-butanone 4-phosphate  (cytosol)
   Genes: Paraburkholderia_fungorum_MAG_05__testmultiplegenomes.RAST.CDS.1876 or Paraburkholderia_fungorum_MAG_05__testmultiplegenomes.RAST.CDS.669 or Paraburkholderia_fungorum_MAG_05__testmultiplegenomes.RAST.CDS.3211 or Paraburkholderia_fungorum_MAG_05__testmultiplegenomes.RAST.CDS.4929

8. 5 amino 6 D ribitylaminouracil butanedionetransferase (R_rxn03080), EC 2.5.1.78
   4-(1-D-Ribitylamino)-5-aminouracil + 3,4-dihydroxy-2-butanone 4-phosphate -> 2 H2O + H+ + Phosphate + 6,7-Dimethyl-8-(1-D-ribityl)lumazine  (cytosol)
   Genes: Paraburkholderia_fungorum_MAG_05__testmultiplegenomes.RAST.CDS.4930

9. 6 7 Dimethyl 8 1 D ribityllumazine 6 7 dimethyl 8 1 D ribityllumazine 2 3 butanediyltransferase (R_rxn00048), EC 2.5.1.9
   H+ + 2 6,7-Dimethyl-8-(1-D-ribityl)lumazine -> Riboflavin + 4-(1-D-Ribitylamino)-5-aminouracil  (cytosol)
   Genes: Paraburkholderia_fungorum_MAG_05__testmultiplegenomes.RAST.CDS.4927

10. 2 5 diamino 6 ribitylamino 43H pyrimidinone 5 phosphate deaminase (R_rxn10506), EC 3.5.4.-
   H2O + H+ + 2,5-diamino-6-ribitylamino-4(3H)-pyrimidinone 5'-phosphate -> Ammonium + 5-Amino-6-(5'-phosphoribitylamino)uracil  (cytosol)
   Genes: Paraburkholderia_fungorum_MAG_05__testmultiplegenomes.RAST.CDS.4926